Vitamin B6 metabolism in Acidovorax sp. (strain JS42)
Subsystem of Path2Models BMID000000140574, a genome-scale metabolic model of Acidovorax sp. (strain JS42). It holds 15 reactions and 10 genes.
The model assigns no subsystems; reactions are grouped by the KEGG pathway of their KEGG reaction, so a group may be only a fragment of its pathway. Arrows are two-way because the pipeline did not curate directions.

- H2O + pyridoxamine 5'-phosphate(1-) + dioxygen <-> NH4(+) + pyridoxal 5'-phosphate + hydrogen peroxide in the intracellular. Pyridoxamine-5'-phosphate:oxygen oxidoreductase (deaminating) (EC 1.4.3.5), encoded by Ajs_2058 or MetaCyc_GHWE_2083_MONOMER. KEGG R00277.
- H2O + dioxygen + pyridoxaminium(1+) <-> NH4(+) + hydrogen peroxide + pyridoxal in the intracellular. Pyridoxamine:oxygen oxidoreductase (deaminating) (EC 1.4.3.5), encoded by Ajs_2058. KEGG R01710.
- dioxygen + pyridoxine <-> hydrogen peroxide + pyridoxal in the intracellular. Pyridoxine:oxygen oxidoreductase (deaminating) (EC 1.1.3.12, 1.4.3.5), encoded by Ajs_2058. KEGG R01711.
- H(+) + pyridoxal + NADPH <-> pyridoxine + NADP(+) in the intracellular. Pyridoxine:NADP+ 4-oxidoreductase (EC 1.1.1.65), encoded by Ajs_2058. KEGG R01708.
- H(+) + pyridoxine 5'-phosphate(2-) + ADP <-> ATP + pyridoxine in the intracellular. ATP:pyridoxine 5'-phosphotransferase (EC 2.7.1.-, 2.7.1.35), no gene assigned. KEGG R01909.
- H(+) + pyridoxal 5'-phosphate + ADP <-> ATP + pyridoxal in the intracellular. ATP:pyridoxal 5'-phosphotransferase (EC 2.7.1.35), no gene assigned. KEGG R00174.
- dioxygen + pyridoxine 5'-phosphate(2-) <-> pyridoxal 5'-phosphate + hydrogen peroxide in the intracellular. Pyridoxine 5-phosphate:oxygen oxidoreductase (EC 1.4.3.5), encoded by Ajs_2058 or MetaCyc_GHWE_2083_MONOMER. KEGG R00278.
- H(+) + 2 H2O + pyridoxine 5'-phosphate(2-) + phosphate <-> 3-ammonio-2-oxopropyl phosphate(1-) + 1-deoxy-D-xylulose 5-phosphate(2-) in the intracellular. pyridoxine 5'-phosphate synthase (EC 2.6.99.2), encoded by Ajs_3263 or MetaCyc_GHWE_3306_MONOMER. KEGG R05838.
- 2 H(+) + (2S)-2-amino-3-oxo-4-(phosphonatooxy)butanoate <-> 3-ammonio-2-oxopropyl phosphate(1-) + CO(2) in the intracellular. R07406 (EC 1.1.1.262), no gene assigned. KEGG R07406.
- H(+) + pyridoxamine 5'-phosphate(1-) + ADP <-> ATP + pyridoxaminium(1+) in the intracellular. ATP:pyridoxal 5'-phosphotransferase (EC 2.7.1.35), no gene assigned. KEGG R02493.
- H2O + 4-(phosphonooxy)-L-threonine <-> 4-hydroxy-L-threonine + phosphate in the intracellular. O-Phospho-4-hydroxy-L-threonine phospho-lyase (adding water) (EC 4.2.3.1), encoded by Ajs_3205. KEGG R05086.
- 2 H(+) + NADH(2-) + (2S)-2-amino-3-oxo-4-(phosphonatooxy)butanoate <-> 4-(phosphonooxy)-L-threonine + NAD(+) in the intracellular. NAD-dependent threonine 4-phosphate dehydrogenase (EC 1.1.1.262), encoded by Ajs_0787 or MetaCyc_GHWE_789_MONOMER. KEGG R05681.
- H(+) + NADH(2-) + (R)-3-hydroxy-2-oxo-4-(phosphonatoooxy)butanoate <-> 4-O-phosphonato-D-erythronate(3-) + NAD(+) in the intracellular. 4-phospho-D-erythronate:NAD+ 2-oxidoreductase (EC 1.1.1.290), no gene assigned. KEGG R04210.
- H2O + D-erythrose 4-phosphate(2-) + NAD(+) <-> 2 H(+) + NADH(2-) + 4-O-phosphonato-D-erythronate(3-) in the intracellular. D-erythrose 4-phosphate:NAD+ oxidoreductase (EC 1.2.1.72), encoded by MetaCyc_GHWE_4023_MONOMER. KEGG R01825.
- 2-oxoglutarate + 4-(phosphonooxy)-L-threonine <-> (R)-3-hydroxy-2-oxo-4-(phosphonatoooxy)butanoate + L-glutamate in the intracellular. O-Phospho-4-hydroxy-L-threonine:2-oxoglutarate aminotransferase (EC 2.6.1.52), encoded by Ajs_2465 or MetaCyc_GHWE_2497_MONOMER. KEGG R05085.